Chlorocyclohexane and chlorobenzene degradation - Lysobacter capsici
KEGG pathway lcp00361
Organism: Lysobacter capsici (Prokaryotes > Bacteria > other Gammaproteobacteria > Lysobacter)
Derived from the reference map by orthology, which does not show that the pathway is active here.
Class: Metabolism > Xenobiotics biodegradation and metabolism

Reactions
  2,5-Dichloro-carboxymethylenebut-2-en-4-olide => 2,5-Dichloro-4-oxohex-2-enedioate. 2,5-Dichloro-carboxymethylenebut-2-en-4-olide + H2O <=> 2,5-Dichloro-4-oxohex-2-enedioate (R06835, EC 3.1.1.45). Catalysed by carboxymethylenebutenolidase: LC55x_2082.
  cis-2-Chloro-4-carboxymethylenebut-2-en-1,4-olide => 2-Chloromaleylacetate. cis-2-Chloro-4-carboxymethylenebut-2-en-1,4-olide + H2O <=> 2-Chloromaleylacetate (R05511, EC 3.1.1.45). Catalysed by carboxymethylenebutenolidase: LC55x_2082.
  trans-4-Carboxymethylenebut-2-en-4-olide => 2-Maleylacetate. trans-4-Carboxymethylenebut-2-en-4-olide + H2O <=> 2-Maleylacetate (R06838, EC 3.1.1.45). Catalysed by carboxymethylenebutenolidase: LC55x_2082.
  cis-4-Carboxymethylenebut-2-en-4-olide => 2-Maleylacetate. cis-4-Carboxymethylenebut-2-en-4-olide + H2O <=> 2-Maleylacetate (R03893, EC 3.1.1.45). Catalysed by carboxymethylenebutenolidase: LC55x_2082.
  Protoanemonin => cis-Acetylacrylate. Protoanemonin + H2O <=> cis-Acetylacrylate (R05510, EC 3.1.1.45). Catalysed by carboxymethylenebutenolidase: LC55x_2082.
  2,3,5-Trichlorodienelactone => 2,3,5-Trichloromaleylacetate. 2,3,5-Trichlorodienelactone + H2O <=> 2,3,5-Trichloromaleylacetate (R09136, EC 3.1.1.45). Catalysed by carboxymethylenebutenolidase: LC55x_2082.
